Tetrahydrofolate biosynthesis in Streptomyces argyrophylli

Class: Cofactor biosynthesis. Proteins placed by automatic annotation (unreviewed entries).

Sub-pathway: 2-amino-4-hydroxy-6-hydroxymethyl-7,8-dihydropteridine diphosphate from 7,8-dihydroneopterin triphosphate
Step 3 of 4: dihydroneopterin aldolase (EC 4.1.2.25). Genes: folB (HKX69_15350, A0A6M4PJF4)
  7,8-dihydroneopterin = 6-hydroxymethyl-7,8-dihydropterin + glycolaldehyde [RHEA:10540]
Step 4 of 4: 2-amino-4-hydroxy-6-hydroxymethyldihydropteridine diphosphokinase (EC 2.7.6.3). Genes: folK (HKX69_15355, A0A6M4PP48)
  6-hydroxymethyl-7,8-dihydropterin + ATP = (7,8-dihydropterin-6-yl)methyl diphosphate + AMP + H(+) [RHEA:11412]

Not placed at a step:
Other members. Genes: folP (HKX69_12005, A0A6M4PH63)
